Molybdopterin biosynthesis in Paenibacillus dendrobii

Class: Cofactor biosynthesis. Proteins placed by automatic annotation (unreviewed entries).

Member: molybdopterin molybdotransferase (EC 2.10.1.1). Genes: GRF59_01690 (A0A7X3IGZ5)
  adenylyl-molybdopterin + molybdate = Mo-molybdopterin + AMP + H(+) [RHEA:35047]
Member: GTP 3',8-cyclase (EC 4.1.99.22). Genes: moaA (GRF59_13380, A0A7X3IJJ2), moaA (GRF59_25360, A0A7X3IN19)
  GTP + AH2 + S-adenosyl-L-methionine = (8S)-3',8-cyclo-7,8-dihydroguanosine 5'-triphosphate + 5'-deoxyadenosine + L-methionine + A + H(+) [RHEA:49576]
Member: cyclic pyranopterin monophosphate synthase (EC 4.6.1.17). Genes: moaC (GRF59_12790, A0A7X3IID5)
  (8S)-3',8-cyclo-7,8-dihydroguanosine 5'-triphosphate = cyclic pyranopterin phosphate + diphosphate [RHEA:49580]
Other members. Genes: GRF59_07400 (A0A7X3IHK3)
